One subsystem of KBase model GCF_000725365.1, a genome-scale metabolic model of Terribacillus saccharophilus: 8 reactions and 13 genes.
The model file names no subsystems; reactions are grouped by the subsystem or pathway that their identifiers have in BiGG, VMH, KEGG or MetaCyc, so a group may be only a fragment of its pathway.

1. hydrogenase (ubiquinone-8: 2 protons), EC 1.18.99.1
   2 H+ [cytosol] + H2 [cytosol] + Ubiquinone-8 [cytosol] → 2 H+ [extracellular space] + Ubiquinol-8 [cytosol]
   Genes: GZ22_RS05845 and GZ22_RS04230

2. succinate dehyrdogenase
   FADH2 + Ubiquinone-8 → FAD + H+ + Ubiquinol-8  (cytosol)
   Genes: (sdhB and sdhA) or GZ22_RS10170

3. quinone reductase, EC 1.6.5.2, 1.6.5.3
   NADH + H+ + 2-Demethylmenaquinone 8 → NAD + 2-Demethylmenaquinol 8  (cytosol)
   Genes: GZ22_RS00055 and GZ22_RS00570 and GZ22_RS16765

4. lactate oxidation, EC 1.1.2.3
   L-Lactate + Ubiquinone-8 → Pyruvate + Ubiquinol-8  (cytosol)
   Genes: GZ22_RS00605 and GZ22_RS02070

5. NADH dehydrogenase (menaquinone-8 & 0 protons), EC 1.6.5.3
   NADH + H+ + Menaquinone 8 → NAD + Menaquinol 8  (cytosol)
   Genes: GZ22_RS00055 and GZ22_RS00570 and GZ22_RS16765

6. cytochrome oxidase bd (menaquinol-8: 2 protons)
   0.5 O2 [cytosol] + 2 H+ [cytosol] + Menaquinol 8 [cytosol] → H2O [cytosol] + 2 H+ [extracellular space] + Menaquinone 8 [cytosol]
   Genes: (GZ22_RS05845 and GZ22_RS04230) or (GZ22_RS05850 and cydB) or GZ22_RS10170

7. glycerol-3-phosphate dehydrogenase (menaquinone-8), EC 1.1.99.5
   Glycerol-3-phosphate + Menaquinone 8 → Glycerone-phosphate + Menaquinol 8  (cytosol)
   Genes: GZ22_RS15980

8. L-Lactate dehydrogenase (menaquinone), EC 1.1.2.3
   L-Lactate + Menaquinone 8 → Pyruvate + Menaquinol 8  (cytosol)
   Genes: GZ22_RS00605 and GZ22_RS02070

Subsystem: Oxidative Phosphorylation